A KEGG organism pathway
Organism: Arthrobacter oryzae (Prokaryotes > Bacteria > Actinomycetota > Arthrobacter)
Projected from a reference pathway through KEGG orthologs, so not all of it need apply to this organism.

Reaction sequence 1
Step 1: D-Glucose 1-phosphate => dTDP-glucose. dTTP + D-Glucose 1-phosphate <=> Diphosphate + dTDP-glucose (R02328, EC 2.7.7.24). Catalysed by glucose-1-phosphate thymidylyltransferase: rfbA (Q8Z05_00275).
Step 2: dTDP-glucose => dTDP-4-oxo-6-deoxy-D-glucose. dTDP-glucose <=> dTDP-4-oxo-6-deoxy-D-glucose + H2O (R06513, EC 4.2.1.46). Catalysed by dTDP-glucose 4,6-dehydratase: rfbB (Q8Z05_00270).
Step 3: dTDP-4-oxo-6-deoxy-D-glucose <=> dTDP-4-dehydro-beta-L-rhamnose (R06514, EC 5.1.3.13). Catalysed by dTDP-4-dehydrorhamnose 3,5-epimerase/reductase: Q8Z05_00265.
Step 4: dTDP-4-dehydro-beta-L-rhamnose => dTDP-L-rhamnose. dTDP-L-rhamnose + NADP+ <=> dTDP-4-dehydro-beta-L-rhamnose + NADPH + H+ (R02777, EC 1.1.1.133). Catalysed by dTDP-4-dehydrorhamnose 3,5-epimerase/reductase: Q8Z05_00265.

Further reactions
- D-Glucose 1-phosphate <=> D-Glucose 6-phosphate (R08639, EC 5.4.2.2). Catalysed by phosphoglucomutase: pgm (Q8Z05_08715).
- D-Glucose 6-phosphate <=> 1D-myo-Inositol 3-phosphate (R07324, EC 5.5.1.4). Catalysed by myo-inositol-1-phosphate synthase: Q8Z05_01385.
- 1D-myo-Inositol 3-phosphate => myo-Inositol. 1D-myo-Inositol 3-phosphate + H2O <=> myo-Inositol + Orthophosphate (R01187, EC 3.1.3.25). Catalysed by myo-inositol-1(or 4)-monophosphatase: Q8Z05_12035, Q8Z05_14335.
- myo-Inositol => 2,4,6/3,5-Pentahydroxycyclohexanone. myo-Inositol + NAD+ <=> 2,4,6/3,5-Pentahydroxycyclohexanone + NADH + H+ (R01183, EC 1.1.1.18). Catalysed by myo-inositol 2-dehydrogenase / D-chiro-inositol 1-dehydrogenase: Q8Z05_12105, Q8Z05_12145, Q8Z05_12155, Q8Z05_17575.
- D-Glucose => D-Glucose 6-phosphate. ATP + D-Glucose <=> ADP + D-Glucose 6-phosphate (R00299, EC 2.7.1.2). Catalysed by glucokinase: Q8Z05_15525.

Name of this pathway: Streptomycin biosynthesis - Arthrobacter oryzae
KEGG pathway aod00521
Class: Metabolism > Biosynthesis of other secondary metabolites

Modules complete in this genome
- dTDP-L-Rha biosynthesis, Glc-1P => dTDP-L-Rha (M00793)
